Organism: Brassica oleracea
Source: PlantRegMap

Genes with the motif in their promoter (1037):
LOC106292168 LOC106292171 LOC106292217 LOC106292300 LOC106292354 LOC106292394 LOC106292398 LOC106292430 LOC106292435 LOC106292444 LOC106292553 LOC106292604 LOC106292631 LOC106292653 LOC106292685 LOC106292881 LOC106292917 LOC106292971 LOC106293104 LOC106293134 LOC106293156 LOC106293166 LOC106293185 LOC106293186 LOC106293207
LOC106293491 LOC106293501 LOC106293502 LOC106293610 LOC106293668 LOC106294025 LOC106294036 LOC106294047 LOC106294235 LOC106294236 LOC106294243 LOC106294274 LOC106294327 LOC106294389 LOC106294399 LOC106294417 LOC106294440 LOC106294441 LOC106294468 LOC106294473 LOC106294488 LOC106294508 LOC106294686 LOC106294696 LOC106294699
LOC106294706 LOC106294778 LOC106294923 LOC106294973 LOC106295270 LOC106295285 LOC106295313 LOC106295481 LOC106295615 LOC106295812 LOC106295844 LOC106295855 LOC106295923 LOC106296022 LOC106296064 LOC106296068 LOC106296110 LOC106296136 LOC106296137 LOC106296138 LOC106296154 LOC106296226 LOC106296296 LOC106296317 LOC106296343
LOC106296494 LOC106296500 LOC106296508 LOC106296520 LOC106296546 LOC106296603 LOC106296735 LOC106296814 LOC106296858 LOC106296947 LOC106297120 LOC106297184 LOC106297240 LOC106297326 LOC106297370 LOC106297375 LOC106297388 LOC106297415 LOC106297434 LOC106297471 LOC106297560 LOC106297616 LOC106297658 LOC106297809 LOC106297834
LOC106297883 LOC106297889 LOC106297967 LOC106298021 LOC106298033 LOC106298151 LOC106298178 LOC106298209 LOC106298267 LOC106298275 LOC106298288 LOC106298305 LOC106298335 LOC106298435 LOC106298546 LOC106298622 LOC106298627 LOC106298795 LOC106298821 LOC106298890 LOC106298996 LOC106299013 LOC106299057 LOC106299086 LOC106299100
LOC106299108 LOC106299124 LOC106299125 LOC106299152 LOC106299274 LOC106299287 LOC106299377 LOC106299433 LOC106299453 LOC106299470 LOC106299681 LOC106299696 LOC106299705 LOC106299767 LOC106299776 LOC106299778 LOC106299790 LOC106299801 LOC106299874 LOC106299961 LOC106299971 LOC106300010 LOC106300038 LOC106300073 LOC106300209
LOC106300250 LOC106300364 LOC106300370 LOC106300394 LOC106300421 LOC106300450 LOC106300588 LOC106300592 LOC106300705 LOC106300717 LOC106300846 LOC106300877 LOC106300915 LOC106300953 LOC106301001 LOC106301086 LOC106301105 LOC106301190 LOC106301240 LOC106301404 LOC106301568 LOC106301679 LOC106301731 LOC106301737 LOC106301793
LOC106301827 LOC106301901 LOC106301962 LOC106302055 LOC106302269 LOC106302378 LOC106302463 LOC106302527 LOC106302627 LOC106302629 LOC106302634 LOC106302660 LOC106302672 LOC106302678 LOC106302679 LOC106302682 LOC106302714 LOC106302732 LOC106302749 LOC106302901 LOC106302972 LOC106302987 LOC106302990 LOC106303003 LOC106303118
LOC106303175 LOC106303199 LOC106303207 LOC106303237 LOC106303370 LOC106303480 LOC106303557 LOC106303607 LOC106303688 LOC106303698 LOC106303854 LOC106303941 LOC106304012 LOC106304019 LOC106304053 LOC106304078 LOC106304169 LOC106304184 LOC106304196 LOC106304295 LOC106304320 LOC106304329 LOC106304416 LOC106304454 LOC106304493
LOC106304540 LOC106304633 LOC106304736 LOC106304743 LOC106304777 LOC106304840 LOC106304947 LOC106305118 LOC106305159 LOC106305177 LOC106305249 LOC106305279 LOC106305328 LOC106305329 LOC106305386 LOC106305391 LOC106305442 LOC106305516 LOC106305542 LOC106305619 LOC106305680 LOC106305697 LOC106305842 LOC106305887 LOC106305899
LOC106305901 LOC106305927 LOC106305962 LOC106305982 LOC106306110 LOC106306170 LOC106306213 LOC106306216 LOC106306286 LOC106306338 LOC106306370 LOC106306412 LOC106306455 LOC106306477 LOC106306522 LOC106306786 LOC106306855 LOC106306889 LOC106306907 LOC106306924 LOC106306927 LOC106306997 LOC106307013 LOC106307064 LOC106307087
LOC106307139 LOC106307174 LOC106307391 LOC106307437 LOC106307503 LOC106307530 LOC106307556 LOC106307699 LOC106307718 LOC106307726 LOC106307780 LOC106307816 LOC106307866 LOC106307891 LOC106307912 LOC106307923 LOC106307991 LOC106308019 LOC106308077 LOC106308126 LOC106308197 LOC106308247 LOC106308275 LOC106308319 LOC106308348
LOC106308390 LOC106308426 LOC106308470 LOC106308497 LOC106308501 LOC106308514 LOC106308532 LOC106308533 LOC106308555 LOC106308579 LOC106308583 LOC106308594 LOC106308653 LOC106308676 LOC106308689 LOC106308715 LOC106308761 LOC106308765 LOC106308776 LOC106308842 LOC106308877 LOC106308893 LOC106308902 LOC106309067 LOC106309076
LOC106309102 LOC106309114 LOC106309124 LOC106309129 LOC106309142 LOC106309292 LOC106309323 LOC106309390 LOC106309574 LOC106309609 LOC106309657 LOC106309787 LOC106309845 LOC106309994 LOC106310045 LOC106310144 LOC106310384 LOC106310413 LOC106310458 LOC106310476 LOC106310575 LOC106310662 LOC106310663 LOC106310734 LOC106310766
LOC106310874 LOC106310939 LOC106310961 LOC106311025 LOC106311164 LOC106311225 LOC106311290 LOC106311354 LOC106311396 LOC106311441 LOC106311452 LOC106311520 LOC106311629 LOC106311694 LOC106311814 LOC106311816 LOC106311902 LOC106311953 LOC106312042 LOC106312063 LOC106312111 LOC106312116 LOC106312146 LOC106312169 LOC106312202
LOC106312204 LOC106312239 LOC106312248 LOC106312301 LOC106312422 LOC106312538 LOC106312629 LOC106312688 LOC106312713 LOC106312727 LOC106312778 LOC106312797 LOC106312884 LOC106312893 LOC106312932 LOC106312979 LOC106312999 LOC106313009 LOC106313144 LOC106313271 LOC106313405 LOC106313434 LOC106313533 LOC106313634 LOC106313824
LOC106313982 LOC106314002 LOC106314239 LOC106314267 LOC106314309 LOC106314313 LOC106314375 LOC106314438 LOC106314478 LOC106314490 LOC106314529 LOC106314608 LOC106314650 LOC106314704 LOC106314781 LOC106314791 LOC106314803 LOC106314826 LOC106314960 LOC106315030 LOC106315035 LOC106315120 LOC106315126 LOC106315167 LOC106315233
LOC106315295 LOC106315299 LOC106315307 LOC106315313 LOC106315323 LOC106315346 LOC106315370 LOC106315375 LOC106315532 LOC106315608 LOC106315654 LOC106315729 LOC106315980 LOC106316052 LOC106316082 LOC106316103 LOC106316169 LOC106316229 LOC106316280 LOC106316343 LOC106316428 LOC106316725 LOC106316816 LOC106316845 LOC106316909
LOC106317007 LOC106317017 LOC106317172 LOC106317224 LOC106317253 LOC106317349 LOC106317399 LOC106317567 LOC106317633 LOC106317656 LOC106317657 LOC106317670 LOC106317722 LOC106317880 LOC106317904 LOC106317968 LOC106318030 LOC106318058 LOC106318060 LOC106318106 LOC106318195 LOC106318205 LOC106318237 LOC106318310 LOC106318320
LOC106318480 LOC106318492 LOC106318496 LOC106318534 LOC106318558 LOC106318559 LOC106318567 LOC106318603 LOC106318700 LOC106318716 LOC106318786 LOC106318801 LOC106318803 LOC106318823 LOC106318922 LOC106319055 LOC106319101 LOC106319194 LOC106319276 LOC106319291 LOC106319310 LOC106319312 LOC106319319 LOC106319331 LOC106319465
LOC106319523 LOC106319572 LOC106319583 LOC106319600 LOC106319654 LOC106319785 LOC106319796 LOC106319849 LOC106319913 LOC106319943 LOC106320073 LOC106320168 LOC106320206 LOC106320237 LOC106320245 LOC106320262 LOC106320291 LOC106320339 LOC106320384 LOC106320423 LOC106320578 LOC106320626 LOC106320644 LOC106320717 LOC106320756
LOC106320782 LOC106320837 LOC106320863 LOC106320894 LOC106320909 LOC106320980 LOC106321187 LOC106321215 LOC106321299 LOC106321334 LOC106321370 LOC106321386 LOC106321471 LOC106321635 LOC106321658 LOC106321707 LOC106321745 LOC106321784 LOC106321815 LOC106321839 LOC106321922 LOC106322004 LOC106322186 LOC106322245 LOC106322473
LOC106322498 LOC106322506 LOC106322516 LOC106322627 LOC106322808 LOC106323102 LOC106323104 LOC106323108 LOC106323177 LOC106323180 LOC106323192 LOC106323259 LOC106323325 LOC106323339 LOC106323380 LOC106323390 LOC106323406 LOC106323424 LOC106323463 LOC106323478 LOC106323532 LOC106323596 LOC106323746 LOC106323791 LOC106323873
LOC106323884 LOC106323911 LOC106323926 LOC106323940 LOC106324074 LOC106324142 LOC106324158 LOC106324165 LOC106324255 LOC106324275 LOC106324278 LOC106324305 LOC106324332 LOC106324345 LOC106324353 LOC106324372 LOC106324429 LOC106324440 LOC106324442 LOC106324456 LOC106324476 LOC106324496 LOC106324512 LOC106324526 LOC106324534
LOC106324584 LOC106324589 LOC106324746 LOC106324752 LOC106324755 LOC106324759 LOC106324787 LOC106324795 LOC106324801 LOC106324842 LOC106324928 LOC106324991 LOC106325114 LOC106325161 LOC106325164 LOC106325184 LOC106325288 LOC106325329 LOC106325364 LOC106325368 LOC106325420 LOC106325545 LOC106325569 LOC106325621 LOC106325645
LOC106325667 LOC106325715 LOC106325779 LOC106325834 LOC106325926 LOC106326023 LOC106326040 LOC106326071 LOC106326128 LOC106326205 LOC106326219 LOC106326273 LOC106326327 LOC106326329 LOC106326494 LOC106326499 LOC106326516 LOC106326536 LOC106326638 LOC106326639 LOC106326722 LOC106326866 LOC106326878 LOC106326950 LOC106326977
LOC106327008 LOC106327021 LOC106327045 LOC106327147 LOC106327177 LOC106327179 LOC106327254 LOC106327305 LOC106327409 LOC106327532 LOC106327551 LOC106327552 LOC106327644 LOC106327876 LOC106327934 LOC106327981 LOC106328057 LOC106328189 LOC106328215 LOC106328216 LOC106328308 LOC106328376 LOC106328416 LOC106328418 LOC106328433
LOC106328442 LOC106328454 LOC106328504 LOC106328586 LOC106328648 LOC106328665 LOC106328732 LOC106328745 LOC106328781 LOC106328820 LOC106328827 LOC106328845 LOC106328988 LOC106329038 LOC106329109 LOC106329128 LOC106329163 LOC106329171 LOC106329204 LOC106329348 LOC106329430 LOC106329444 LOC106329449 LOC106329465 LOC106329482
LOC106329484 LOC106329516 LOC106329519 LOC106329539 LOC106329618 LOC106329632 LOC106329753 LOC106329761 LOC106329856 LOC106329883 LOC106329901 LOC106329914 LOC106329917 LOC106329949 LOC106329962 LOC106329963 LOC106330142 LOC106330275 LOC106330283 LOC106330359 LOC106330369 LOC106330381 LOC106330435 LOC106330437 LOC106330473
LOC106330578 LOC106330592 LOC106330627 LOC106330651 LOC106330656 LOC106330686 LOC106330748 LOC106330763 LOC106330808 LOC106330865 LOC106330868 LOC106330899 LOC106330921 LOC106330925 LOC106330983 LOC106330998 LOC106331020 LOC106331023 LOC106331028 LOC106331069 LOC106331075 LOC106331118 LOC106331210 LOC106331237 LOC106331262
LOC106331284 LOC106331308 LOC106331336 LOC106331441 LOC106331554 LOC106331625 LOC106331674 LOC106331812 LOC106331951 LOC106331957 LOC106332031 LOC106332106 LOC106332147 LOC106332151 LOC106332209 LOC106332233 LOC106332261 LOC106332319 LOC106332352 LOC106332407 LOC106332425 LOC106332432 LOC106332449 LOC106332466 LOC106332489
LOC106332730 LOC106332735 LOC106332748 LOC106332749 LOC106332829 LOC106332862 LOC106332916 LOC106333056 LOC106333123 LOC106333198 LOC106333212 LOC106333261 LOC106333272 LOC106333317 LOC106333430 LOC106333510 LOC106333513 LOC106333633 LOC106333730 LOC106333736 LOC106333782 LOC106333808 LOC106334067 LOC106334096 LOC106334146
LOC106334157 LOC106334198 LOC106334222 LOC106334232 LOC106334294 LOC106334304 LOC106334330 LOC106334342 LOC106334364 LOC106334470 LOC106334614 LOC106334641 LOC106334655 LOC106334728 LOC106334781 LOC106334805 LOC106334825 LOC106334854 LOC106334865 LOC106334884 LOC106334902 LOC106334909 LOC106334945 LOC106334947 LOC106334989
LOC106334998 LOC106335143 LOC106335161 LOC106335201 LOC106335227 LOC106335252 LOC106335343 LOC106335401 LOC106335465 LOC106335499 LOC106335507 LOC106335530 LOC106335550 LOC106335626 LOC106335645 LOC106335663 LOC106335749 LOC106335764 LOC106335772 LOC106335825 LOC106335876 LOC106335994 LOC106336005 LOC106336036 LOC106336404
LOC106336408 LOC106336413 LOC106336566 LOC106336601 LOC106336630 LOC106336752 LOC106336776 LOC106336808 LOC106336952 LOC106337022 LOC106337084 LOC106337243 LOC106337276 LOC106337313 LOC106337485 LOC106337491 LOC106337543 LOC106337651 LOC106337661 LOC106337820 LOC106337900 LOC106337931 LOC106337955 LOC106337959 LOC106338048
LOC106338100 LOC106338185 LOC106338188 LOC106338220 LOC106338231 LOC106338241 LOC106338287 LOC106338338 LOC106338340 LOC106338362 LOC106338381 LOC106338382 LOC106338391 LOC106338485 LOC106338517 LOC106338529 LOC106338541 LOC106338679 LOC106338769 LOC106338836 LOC106338842 LOC106338943 LOC106338952 LOC106338969 LOC106338977
LOC106338982 LOC106339000 LOC106339056 LOC106339082 LOC106339094 LOC106339127 LOC106339183 LOC106339199 LOC106339238 LOC106339290 LOC106339308 LOC106339375 LOC106339377 LOC106339486 LOC106339508 LOC106339530 LOC106339551 LOC106339558 LOC106339559 LOC106339572 LOC106339608 LOC106339675 LOC106339798 LOC106339866 LOC106339882
LOC106339905 LOC106339960 LOC106339998 LOC106340131 LOC106340209 LOC106340245 LOC106340258 LOC106340286 LOC106340332 LOC106340357 LOC106340515 LOC106340550 LOC106340577 LOC106340632 LOC106340706 LOC106340726 LOC106340755 LOC106340817 LOC106340907 LOC106340952 LOC106341120 LOC106341124 LOC106341137 LOC106341144 LOC106341219
LOC106341230 LOC106341261 LOC106341270 LOC106341347 LOC106341363 LOC106341386 LOC106341403 LOC106341440 LOC106341447 LOC106341479 LOC106341488 LOC106341557 LOC106341628 LOC106341707 LOC106341800 LOC106341823 LOC106341849 LOC106341871 LOC106342003 LOC106342022 LOC106342057 LOC106342206 LOC106342357 LOC106342401 LOC106342558
LOC106342584 LOC106342657 LOC106342678 LOC106342802 LOC106342877 LOC106343046 LOC106343113 LOC106343185 LOC106343225 LOC106343258 LOC106343499 LOC106343552 LOC106343657 LOC106343676 LOC106343741 LOC106343746 LOC106343816 LOC106343855 LOC106343865 LOC106344049 LOC106344110 LOC106344234 LOC106344308 LOC106344348 LOC106344471
LOC106344472 LOC106344506 LOC106344508 LOC106344511 LOC106344531 LOC106344535 LOC106344538 LOC106344588 LOC106344609 LOC106344640 LOC106344652 LOC106344655 LOC106344701 LOC106344840 LOC106344850 LOC106344858 LOC106344900 LOC106344917 LOC106344922 LOC106344949 LOC106345024 LOC106345026 LOC106345035 LOC106345117 LOC106345118
LOC106345138 TRNAA-AGC TRNAE-CUC TRNAF-GAA TRNAK-CUU TRNAR-ACG TRNAR-UCU TRNAS-CGA TRNAS-UGA TRNAT-UGU TRNAV-UAC TRNAY-GUA

Regulon: LOC106339680 targets
